SLBP independent Processing of Histone Pre-mRNAs

Organism: Mus musculus
Source: Reactome R-MMU-111367; GO: mRNA metabolic process (GO:0016071)

Inferred computationally, by protein orthology, from the curated human pathway; names of forms and residue numbers follow that pathway's proteins.

Parent pathway: Processing of Capped Intronless Pre-mRNA

Steps in order:

(1) Recruitment of U7 snRNP:ZFP100 complex to the Histone Pre-mRNA
Reaction: Capped Intronless Histone pre-mRNA:CBC complex + U7 snRNP:ZNF473 -> Capped Intronless Histone pre-mRNA:CBC:ZFP100 Complex
Compartment: nucleoplasm
Where:
  Capped Intronless Histone pre-mRNA:CBC complex = complex of Cap Binding Complex (CBC), Intronless Histone pre-mRNA
  Cap Binding Complex (CBC) = complex of NCBP1, NCBP2
  U7 snRNP:ZNF473 = complex of U7 snRNP-specific Sm core complex, ZNF473 (Zfp473)
  U7 snRNP-specific Sm core complex = complex of U7 snRNA, SNRPF, SNRPB, SNRPE, LSM10, LSM11, SNRPG, SNRPD3
  Capped Intronless Histone pre-mRNA:CBC:ZFP100 Complex = complex of Capped Intronless Histone pre-mRNA:CBC complex, U7 snRNP:ZNF473
References, PMID: 3022153
Follows, from another pathway: Recognition and binding of the mRNA cap by the cap-binding complex (in mRNA Capping)
Next: step 2

(2) Cleavage of the 3'-end of the Histone Pre-mRNA
Reaction: Capped Intronless Histone pre-mRNA:CBC:ZFP100 Complex -> Mature intronless transcript derived Histone pre-mRNA:CBC complex + U7 snRNP:ZNF473
Compartment: nucleoplasm
Where:
  Mature intronless transcript derived Histone pre-mRNA:CBC complex = complex of Mature Intronless transcript derived Histone mRNA, Cap Binding Complex (CBC)
References, PMID: 8479907
Leads on, in another pathway, to: Docking of Mature Histone mRNA complex:TAP at the NPC (in Transport of the SLBP independent Mature mRNA)

Genes (10): Lsm10, Lsm11, Ncbp1, Ncbp2, Snrpb, Snrpd3, Snrpe, Snrpf, Snrpg, Zfp473